One subsystem of ecModel_batch_improved (Yeast-Species-GEMs, ec_Tetrapisispora_blattae_GEM), a genome-scale metabolic model of Henningerozyma blattae: 12 reactions and 9 genes.

1. aldehyde dehydrogenase (3-aminopropanal, NAD), EC 1.2.1.3
   3-aminopropanal + H2O + NAD -> beta-alanine + 2 H+ + NADH  (cytoplasm)
   Genes: I2H8M2_TETBL

2. pantothenate synthase, EC 6.3.2.1
   (R)-pantoate + ATP + beta-alanine -> (R)-pantothenate + AMP + diphosphate + H+  (cytoplasm)
   Genes: I2H3I8_TETBL or I2H5Z7_TETBL or I2H8X3_TETBL or I2GWG3_TETBL or I2H8W7_TETBL

3. aldehyde dehydrogenase (acetaldehyde, NADP), EC 1.2.1.4
   acetaldehyde + H2O + NADP(+) -> acetate + 2 H+ + NADPH  (cytoplasm)
   Genes: I2H5S2_TETBL

4. aldehyde dehydrogenase (acetylaldehyde, NAD), EC 1.2.1.5
   acetaldehyde + H2O + NAD -> acetate + 2 H+ + NADH  (mitochondrion)
   Genes: I2H5S2_TETBL

5. aldehyde dehydrogenase (acetylaldehyde, NADP), EC 1.2.1.5
   acetaldehyde + H2O + NADP(+) -> acetate + 2 H+ + NADPH  (mitochondrion)
   Genes: I2H5S2_TETBL

6. aldehyde dehydrogenase (indole-3-acetaldehyde, NAD), EC 1.2.1.5
   H2O + indol-3-ylacetaldehyde + NAD -> 2 H+ + indole-3-acetate + NADH  (mitochondrion)
   Genes: I2H5S2_TETBL

7. aldehyde dehydrogenase (indole-3-acetaldehyde, NADP), EC 1.2.1.4
   H2O + indol-3-ylacetaldehyde + NADP(+) -> 2 H+ + indole-3-acetate + NADPH  (cytoplasm)
   Genes: I2H5S2_TETBL

8. aldehyde dehydrogenase (indole-3-acetaldehyde, NADP), EC 1.2.1.5
   H2O + indol-3-ylacetaldehyde + NADP(+) -> 2 H+ + indole-3-acetate + NADPH  (mitochondrion)
   Genes: I2H5S2_TETBL

9. Aminobutyraldehyde dehydrogenase, EC 1.2.1.5
   4-aminobutanal + H2O + NAD -> gamma-aminobutyrate + 2 H+ + NADH  (mitochondrion)
   Genes: I2H5S2_TETBL

10. spermidine synthase, EC 2.5.1.16
   putrescine + S-adenosylmethioninamine -> 5'-S-methyl-5'-thioadenosine + H+ + spermidine  (cytoplasm)
   Genes: I2H7T9_TETBL

11. spermine synthase, EC 2.5.1.22
   S-adenosylmethioninamine + spermidine -> 5'-S-methyl-5'-thioadenosine + H+ + spermine  (cytoplasm)
   Genes: I2GVQ8_TETBL

12. acetaldehyde dehydrogenase, EC 1.2.1.3
   acetaldehyde + H2O + NAD -> acetate + H+ + NADH  (cytoplasm)
   Genes: I2H8M2_TETBL or I2H5S2_TETBL

Subsystem: beta-Alanine metabolism